Pathway: Efferocytosis - Megalobrama amblycephala (Wuchang bream)
KEGG pathway mamb04148
Organism: Megalobrama amblycephala (Wuchang bream) (Eukaryotes > Animals > Fishes > Cypriniformes)
Derived from the reference map by orthology, which does not show that the pathway is active here.
Class: Cellular Processes > Transport and catabolism

## Interactions and regulation (reference wiring, genes placed by orthology)
  Key: -> activation, -| inhibition, => induced expression, =| repressed expression, --- binding, -+- dissociation, ..> indirect effect, -/- lost interaction, ... state change.
  casp3b/casp3a -> xkr9 group (xkr9, xkr4, xkr7b, xkr7a, xkr6a, xkr6b)
  casp3b/casp3a -| atp8a2 group (atp8a2, atp8a1, atp11c, atp11a, 125254838 [ATP11])
  xkr9 group --- bsg
  xkr9 group ... Phosphatidylserine
  Phosphatidylserine --- mfge8b/mfge8a; gas6; pros1; adgrb1a/125276050 [ADGRB1]; havcr1; stab1/stab2
  mfge8b/mfge8a --- itgav
  itgav --- itgb3b/itgb3a/itgb5
  itgb3b/itgb3a/itgb5 --- ptk2ab/ptk2aa
  ptk2ab/ptk2aa phosphorylates bcar1
  bcar1 --- crk/crkl
  crk/crkl -> dock1 (binding/association)
  dock1 -> rac1a group (rac1a, rac1b, rac1l, 125252961 [RAC1], 125259154 [RAC1], 125260328 [RAC1], 125271174 [RAC1])
  rac1a group -> abca7 group (abca7, abca1b, abca1a, 125265746 [ABCA1])
  gas6 --- mertka; 125249311 [AXL]; tyro3
  mertka -> mapk1/mapk3 (indirect effect)
  mapk1/mapk3 => ptgs2a/ptgs2b; atp2a2b group (atp2a2b, atp2a1l, atp2a3, atp2a1, atp2a2a, si:dkey-28b4.8) (indirect effect)
  ptgs2a/ptgs2b -> Prostaglandin E2 (indirect effect)
  Prostaglandin E2 -> ptger2a group (ptger2a, ptger2b, ptger4c, ptger4b, ptger4a)
  ptger2a group -> creb1b/creb1a (indirect effect)
  creb1b/creb1a => tgfb1a/tgfb1b
  atp2a2b group -| camk2a group (camk2a, camk2g1, camk2b2, camk2d1, camk2b1, camk2d2, camk2g2) (indirect effect)
  camk2a group phosphorylates mapk12b group (mapk12b, mapk11, mapk12a, mapk14b, mapk13, mapk14a, zgc:171775)
  mapk12b group phosphorylates mapkapk2a/mapkapk2b
  mapkapk2a/mapkapk2b ... alox5a group (alox5a, 125257158 [ALOX5], 125265844 [ALOX5], 125279367 [ALOX5], 125279782 [ALOX5]) (phosphorylation)
  125249311 [AXL] --- elmo1
  elmo1 --- dock1
  tyro3 --- elmo1
  pros1 --- mertka; tyro3
  adgrb1a/125276050 [ADGRB1] --- elmo1
  havcr1 -> rac1a group
  stab1/stab2 --- gulp1a/gulp1b/125261020 [GULP1]
  gulp1a/gulp1b/125261020 [GULP1] -> rac1a group
  atp8a2 group --- cdc50aa group (cdc50aa, tmem30b, cdc50c, cdc50ab)
  atp8a2 group ... Phosphatidylserine
  ATP --- p2ry12 group (p2ry12, 125254821 [P2RY2], 125254856 [P2RY2], 125254652 [P2RY6], 125261553 [P2RY12])
  UTP --- p2ry12 group
  Sphingosine 1-phosphate --- s1pr1
  s1pr1 -> nfatc2a group (nfatc2a, nfatc1, nfatc3b, nfatc3a, nfatc4, 125273340 [NFATC2])
  nfatc2a group => hif1al group (hif1al, hif1aa, hif1ab, arnt)
  hif1al group => epob/epoa
  epob/epoa --- epor
  epor -> jak2a/jak2b
  jak2a/jak2b phosphorylates mapk1/mapk3
  mapk1/mapk3 -> cebpb
  cebpb => pparg
  pparg --- rxrga/rxraa/rxrab
  pparg => mertka; gas6; mfge8b/mfge8a; cd36
  thbs1a/thbs1b --- cd36
  cd36 -> map2k1/map2k2b/map2k2a (indirect effect)
  map2k1/map2k2b/map2k2a phosphorylates mapk1/mapk3
  ano6 group (ano6, ano3, ano5a, ano5b, ano7, ano11, ano9b, 125247101 [ANO9]) ... Phosphatidylserine
  calr3b/calr3a/calr --- lrp1aa/lrp1ab; c1qa/c1qc
  c1qa/c1qc --- lrp1aa/lrp1ab; scarf1
  lrp1aa/lrp1ab --- gulp1a/gulp1b/125261020 [GULP1]
  scarf1 --- gulp1a/gulp1b/125261020 [GULP1]
  pecam1a/pecam1b --- pecam1a/pecam1b
  pecam1a/pecam1b -> ptpn6
  adam17a group (adam17a, adam17b, adam10b, adam10a, adam9b, adam9a, 125246761 [ADAM10], si:ch1073-396h14.1) -| mertka
  megf11/megf10 --- c1qa/c1qc; gulp1a/gulp1b/125261020 [GULP1]
  rab5ab group (rab5ab, rab5aa, rab5b, rab5c) --- tgfbrap1 group (tgfbrap1, vps8, vps11, vps16, vps18, vps33a, si:ch211-266g18.9)
  S-Adenosyl-L-methionine -> dnmt3ab/dnmt3aa
  dnmt3ab/dnmt3aa -| dusp16 group (dusp16, dusp8a, dusp4, dusp5, dusp7, dusp2) (indirect effect)
  dusp16 group -| mapk1/mapk3
  NAD+ -> sirt1
  sirt1 -> pbx1a/pbx1b
  pbx1a/pbx1b => il10/125256447 [IL10]
  slc66a1 ... L-Arginine
  vps11 group (vps11, vps16, vps18, vps33a, vps39, vps41) --- rab7a group (rab7a, rab7b, si:dkey-13a21.4, zgc:100918)
  lipf -> nr1h3; pparda/ppardb/pparg
  nr1h3 => abca7 group; tgfb1a/tgfb1b
  pla2g15 -> pparda/ppardb/pparg

## Genes
  125254801: cytochrome b-c1 complex subunit Rieske, mitochondrial-like [K00411; EC 7.1.1.8]
  uqcrfs1 (125264883): cytochrome b-c1 complex subunit Rieske, mitochondrial [K00411; EC 7.1.1.8]
  125257158: polyunsaturated fatty acid 5-lipoxygenase-like [K00461; EC 1.13.11.34]
  125265844: polyunsaturated fatty acid 5-lipoxygenase-like [K00461; EC 1.13.11.34]
  alox5a (125276632): polyunsaturated fatty acid 5-lipoxygenase [K00461; EC 1.13.11.34]
  125279367: polyunsaturated fatty acid 5-lipoxygenase-like [K00461; EC 1.13.11.34]
  125279782: polyunsaturated fatty acid 5-lipoxygenase-like [K00461; EC 1.13.11.34]
  lipf (125255911): gastric triacylglycerol lipase [K01052; EC 3.1.1.13]
  caspa (125242858): caspase a [K01370; EC 3.4.22.36]
  125271030: caspase b-like [K01370; EC 3.4.22.36]
  125271512: caspase b-like [K01370; EC 3.4.22.36]
  arg1 (125255160): arginase-1 [K01476; EC 3.5.3.1]
  arg2 (125277106): arginase-2, mitochondrial [K01476; EC 3.5.3.1]
  odc1 (125268370): ornithine decarboxylase [K01581; EC 4.1.1.17]
  casp3b (125266884): caspase-3b [K02187; EC 3.4.22.56]
  casp3a (125272552): caspase-3a [K02187; EC 3.4.22.56]
  panx1a (125248765): pannexin 1 [K03443]
  panx1b (125266351): pannexin 1 [K03443]
  pros1 (125273005): protein S [K03908]
  c1qa (125253510): complement C1q subcomponent subunit A [K03986]
  c1qc (125253511): complement C1q subcomponent subunit C [K03988]
  ptger2a (125268462): prostaglandin E receptor 2a (subtype EP2) [K04259]
  ptger2b (125279019): prostaglandin E receptor 2b subtype EP2 [K04259]
  ptger4c (125251437): prostaglandin E receptor 4 (subtype EP4) c [K04261]
  ptger4b (125266426): prostaglandin E receptor 4 (subtype EP4) b [K04261]
  ptger4a (125279434): prostaglandin E receptor 4 (subtype EP4) a [K04261]
  125254821: P2Y purinoceptor 2-like [K04269]
  125254856: P2Y purinoceptor 2-like [K04269]
  125254652: P2Y purinoceptor 3 [K04272]
  s1pr1 (125251269): sphingosine 1-phosphate receptor 1 [K04288]
  p2ry12 (125249011): P2Y purinoceptor 12 [K04298]
  125261553: P2Y purinoceptor 12-like [K04298]
  map2k1 (125253954): LOW QUALITY PROTEIN: dual specificity mitogen-activated protein kinase kinase 1 [K04368; EC 2.7.12.2]
  map2k2b (125250873): dual specificity mitogen-activated protein kinase kinase 2b [K04369; EC 2.7.12.2]
  map2k2a (125263787): dual specificity mitogen-activated protein kinase kinase 2a [K04369; EC 2.7.12.2]
  mapk1 (125267337): mitogen-activated protein kinase 1 isoform X1 [K04371; EC 2.7.11.24]
  mapk3 (125275450): mitogen-activated protein kinase 3 [K04371; EC 2.7.11.24]
  125252961: ras-related C3 botulinum toxin substrate 1-like [K04392]
  rac1a (125254945): ras-related C3 botulinum toxin substrate 1 [K04392]
  125259154: ras-related C3 botulinum toxin substrate 1-like [K04392]
  125260328: ras-related C3 botulinum toxin substrate 1-like isoform X1 [K04392]
  rac1b (125268403): ras-related C3 botulinum toxin substrate 1b [K04392]
  125271174: ras-related C3 botulinum toxin substrate 1-like [K04392]
  rac1l (125271298): ras-related C3 botulinum toxin substrate 1 [K04392]
  casp21 (125253569): caspase 21, apoptosis-related cysteine peptidase isoform X1 [K04397; EC 3.4.22.60]
  casp7 (125255638): caspase-7 [K04397; EC 3.4.22.60]
  crk (125248369): adapter molecule crk [K04438]
  crkl (125252400): crk-like protein [K04438]
  mapk12b (125246180): mitogen-activated protein kinase 12b isoform X1 [K04441; EC 2.7.11.24]
  mapk11 (125246181): mitogen-activated protein kinase 11 isoform X1 [K04441; EC 2.7.11.24]
  mapk12a (125254075): mitogen-activated protein kinase 12 [K04441; EC 2.7.11.24]
  mapk14b (125257055): LOW QUALITY PROTEIN: mitogen-activated protein kinase 14B [K04441; EC 2.7.11.24]
  zgc:171775 (125260456): STKc_p38 domain-containing protein [K04441; EC 2.7.11.24]
  mapk13 (125279668): mitogen-activated protein kinase 13 [K04441; EC 2.7.11.24]
  mapk14a (125279793): mitogen-activated protein kinase 14A isoform X1 [K04441; EC 2.7.11.24]
  mapkapk2a (125256441): MAP kinase-activated protein kinase 2 [K04443; EC 2.7.11.1]
  mapkapk2b (125280223): MAP kinase-activated protein kinase 2b [K04443; EC 2.7.11.1]
  nfatc1 (125275441): nuclear factor of activated T-cells, cytoplasmic 1 isoform X1 [K04446]
  jak2a (125252489): tyrosine-protein kinase JAK2a [K04447; EC 2.7.10.2]
  jak2b (125267577): tyrosine-protein kinase JAK2 [K04447; EC 2.7.10.2]
  dusp16 (125245407): dual specificity protein phosphatase 16 [K04459; EC 3.1.3.16, 3.1.3.48]
  dusp8a (125247957): dual specificity protein phosphatase 8 isoform X1 [K04459; EC 3.1.3.16, 3.1.3.48]
  dusp4 (125252740): dual specificity protein phosphatase 4 [K04459; EC 3.1.3.16, 3.1.3.48]
  dusp5 (125253493): dual specificity protein phosphatase 5 [K04459; EC 3.1.3.16, 3.1.3.48]
  dusp7 (125256247): dual specificity protein phosphatase 7 [K04459; EC 3.1.3.16, 3.1.3.48]
  dusp2 (125280102): LOW QUALITY PROTEIN: dual specificity protein phosphatase 2 [K04459; EC 3.1.3.16, 3.1.3.48]
  pparda (125263067): peroxisome proliferator-activated receptor delta [K04504]
  ppardb (125279641): peroxisome proliferator-activated receptor delta b isoform X1 [K04504]
  camk2a (125252343): calcium/calmodulin-dependent protein kinase type II subunit alpha isoform X1 [K04515; EC 2.7.11.17]
  camk2g1 (125255303): calcium/calmodulin-dependent protein kinase (CaM kinase) II gamma 1 isoform X1 [K04515; EC 2.7.11.17]
  camk2b2 (125262414): LOW QUALITY PROTEIN: calcium/calmodulin-dependent protein kinase type II subunit gamma [K04515; EC 2.7.11.17]
  camk2d1 (125265885): calcium/calmodulin-dependent protein kinase type II delta 1 chain isoform X1 [K04515; EC 2.7.11.17]
  camk2b1 (125266459): calcium/calmodulin-dependent protein kinase (CaM kinase) II beta 1 isoform X1 [K04515; EC 2.7.11.17]
  camk2d2 (125272496): calcium/calmodulin-dependent protein kinase type II delta 2 chain isoform X1 [K04515; EC 2.7.11.17]
  camk2g2 (125276818): calcium/calmodulin-dependent protein kinase type II subunit gamma isoform X1 [K04515; EC 2.7.11.17]
  lrp1aa (125256329): LOW QUALITY PROTEIN: low-density lipoprotein receptor-related protein 1 [K04550]
  lrp1ab (125259606): low-density lipoprotein receptor-related protein 1 [K04550]
  adgrb1a (125242941): adhesion G protein-coupled receptor B1 isoform X1 [K04596]
  125276050: adhesion G protein-coupled receptor B1-like [K04596]
  sphk2 (125243043): sphingosine kinase 2 isoform X1 [K04718; EC 2.7.1.91]
  125274040: sphingosine kinase 1 [K04718; EC 2.7.1.91]
  epor (125262172): erythropoietin receptor [K05079]
  125249311: tyrosine-protein kinase receptor UFO isoform X1 [K05115; EC 2.7.10.1]
  tyro3 (125268615): tyrosine-protein kinase receptor TYRO3 [K05116; EC 2.7.10.1]
  mertka (125276436): tyrosine-protein kinase Mer [K05117; EC 2.7.10.1]
  epob (125259984): erythropoietin [K05437]
  epoa (125265582): erythropoietin [K05437]
  il10 (125256445): interleukin 10 [K05443]
  125256447: interleukin 10 [K05443]
  gas6 (125273006): growth arrest-specific 6 [K05464]
  abca7 (125256828): ATP-binding cassette, subfamily A (ABC1), member 1 [K05641]
  abca1b (125259439): ATP-binding cassette, subfamily A (ABC1), member 1 [K05641]
  125265746: ATP-binding cassette, subfamily A (ABC1), member 1 [K05641]
  abca1a (125271865): ATP-binding cassette, subfamily A (ABC1), member 1 [K05641]
  ptpn6 (125243434): tyrosine-protein phosphatase non-receptor type 6 isoform X1 [K05697; EC 3.1.3.48]
  ptk2ab (125244231): focal adhesion kinase 1 isoform X1 [K05725; EC 2.7.10.2]
  ptk2aa (125275844): protein tyrosine kinase 2aa isoform X1 [K05725; EC 2.7.10.2]
  bcar1 (125254581): breast cancer anti-estrogen resistance 1 [K05726]
  atp2a2b (125253412): sarcoplasmic/endoplasmic reticulum calcium ATPase 2b [K05853; EC 7.2.2.10]
  atp2a1l (125255152): LOW QUALITY PROTEIN: ATPase sarcoplasmic/endoplasmic reticulum Ca2+ transporting 1, like [K05853; EC 7.2.2.10]
  atp2a3 (125266787): sarcoplasmic/endoplasmic reticulum calcium ATPase 3 isoform X1 [K05853; EC 7.2.2.10]
  si:dkey-28b4.8 (125272172): sarcoplasmic/endoplasmic reticulum calcium ATPase 2 [K05853; EC 7.2.2.10]
  atp2a1 (125275414): sarcoplasmic/endoplasmic reticulum calcium ATPase 1 isoform X1 [K05853; EC 7.2.2.10]
  atp2a2a (125280727): sarcoplasmic/endoplasmic reticulum calcium ATPase 2 isoform X1 [K05853; EC 7.2.2.10]
  creb1b (125270268): cyclic AMP-responsive element-binding protein 1b [K05870]
  creb1a (125272253): cyclic AMP-responsive element-binding protein 1a [K05870]
  adam17a (125269329): disintegrin and metalloproteinase domain-containing protein 17a [K06059; EC 3.4.24.86]
  adam17b (125277828): disintegrin and metalloproteinase domain-containing protein 17 [K06059; EC 3.4.24.86]
  pla2g15 (125247846): group XV phospholipase A2 [K06129; EC 3.1.1.5]
  cd36 (125246240): platelet glycoprotein 4 [K06259]
  pecam1a (125264967): platelet/endothelial cell adhesion molecule [K06471]
  pecam1b (125272919): platelet/endothelial cell adhesion molecule [K06471]
  itgav (125270057): integrin alpha-V [K06487]
  itgb3b (125255457): integrin beta-3b [K06493]
  itgb3a (125278834): integrin beta-3a [K06493]
  bsg (125252356): basigin [K06535]
  itgb5 (125270475): integrin beta-5 isoform X1 [K06588]
  125246761: disintegrin and metalloproteinase domain-containing protein 10-like isoform X1 [K06704; EC 3.4.24.81]
  si:ch1073-396h14.1 (125251118): LOW QUALITY PROTEIN: disintegrin and metalloproteinase domain-containing protein 10 [K06704; EC 3.4.24.81]
  adam10b (125261896): disintegrin and metalloproteinase domain-containing protein 10b [K06704; EC 3.4.24.81]
  adam10a (125264716): disintegrin and metalloproteinase domain-containing protein 10 isoform X1 [K06704; EC 3.4.24.81]
  adam9b (125255675): disintegrin and metalloproteinase domain-containing protein 9 [K06834; EC 3.4.24.-]
  adam9a (125279461): disintegrin and metalloproteinase domain-containing protein 9 [K06834; EC 3.4.24.-]
  ptpn11b (125259936): tyrosine-protein phosphatase non-receptor type 11b isoform X1 [K07293; EC 3.1.3.48]
  ptpn11a (125262517): tyrosine-protein phosphatase non-receptor type 11 [K07293; EC 3.1.3.48]
  slc2a1a (125259650): MFS transporter, SP family, solute carrier family 2 (facilitated glucose transporter), member 1 [K07299]
  slc2a1c (125268940): MFS transporter, SP family, solute carrier family 2 (facilitated glucose transporter), member 1 [K07299]
  slc2a1b (125273521): MFS transporter, SP family, solute carrier family 2 (facilitated glucose transporter), member 1 [K07299]
  rab14l (125267852): RAB14, member RAS oncogene family, like [K07881]
  rab14 (125267973): ras-related protein Rab-14 [K07881]
  rab5ab (125243050): RAB5A, member RAS oncogene family, b [K07887]
  rab5aa (125275421): RAB5A, member RAS oncogene family, a [K07887]
  rab5b (125270258): ras-related protein Rab-5B [K07888]
  rab5c (125279566): ras-related protein Rab-5C [K07889]
  si:dkey-13a21.4 (125256537): ras-related protein Rab-7a isoform X1 [K07897; EC 3.6.5.2]
  rab7a (125257177): ras-related protein Rab-7a [K07897; EC 3.6.5.2]
  zgc:100918 (125262357): ras-related protein rab7-like [K07897; EC 3.6.5.2]
  rab7b (125280368): ras-related protein Rab-7b [K07897; EC 3.6.5.2]
  calr3b (125250690): calreticulin [K08057]
  calr3a (125263279): calreticulin [K08057]
  calr (125279242): calreticulin [K08057]
  slc16a1a (125273535): MFS transporter, MCT family, solute carrier family 16 (monocarboxylic acid transporters), member 1 [K08179]
  slc16a1b (125279786): MFS transporter, MCT family, solute carrier family 16 (monocarboxylic acid transporters), member 1 [K08179]
  hif1al (125248788): hypoxia inducible factor 1 subunit alpha, like [K08268]
  hif1aa (125277077): hypoxia inducible factor 1 subunit alpha a isoform X1 [K08268]
  hif1ab (125277786): hypoxia inducible factor 1 subunit alpha b [K08268]
  si:dkey-165a24.9 (125261062): probable G-protein coupled receptor 132 [K08426]
  gpr132a (125269057): probable G-protein coupled receptor 132 [K08426]
  gpr132b (125278923): probable G-protein coupled receptor 132b [K08426]
  rxrga (125250861): retinoic acid receptor RXR-gamma-A isoform X1 [K08524]
  rxraa (125253263): retinoic acid receptor RXR-alpha-A isoform X1 [K08524]
  rxrab (125267604): retinoic acid receptor RXR-alpha-B isoform X1 [K08524]
  pparg (125256953): peroxisome proliferator-activated receptor gamma isoform X1 [K08530]
  nr1h3 (125264803): oxysterols receptor LXR-alpha [K08536]
  cpt1ab (125247140): carnitine O-palmitoyltransferase 1, liver isoform isoform X1 [K08765; EC 2.3.1.21]
  cpt1b (125253709): carnitine O-palmitoyltransferase 1, muscle isoform isoform X1 [K08765; EC 2.3.1.21]
  125257783: carnitine O-palmitoyltransferase 1, liver isoform [K08765; EC 2.3.1.21]
  125258619: carnitine O-palmitoyltransferase 1, liver isoform-like [K08765; EC 2.3.1.21]
  cpt1aa (125265138): carnitine palmitoyltransferase 1Aa (liver) [K08765; EC 2.3.1.21]
  cpt1a2b (125277186): carnitine O-palmitoyltransferase 1, liver isoform [K08765; EC 2.3.1.21]
  arnt (125243044): aryl hydrocarbon receptor nuclear translocator isoform X1 [K09097]
  pbx1a (125250209): pre-B-cell leukemia homeobox 1a isoform X1 [K09355]
  pbx1b (125274088): pre-B-cell leukemia transcription factor 1b isoform X1 [K09355]
  cebpb (125279729): CCAAT/enhancer-binding protein beta [K10048]
  ch25hl2 (125252563): cholesterol 25-hydroxylase-like protein 2 [K10223; EC 1.14.99.38]
  ch25hl1.2 (125254169): cholesterol 25-hydroxylase-like protein 1, member 2 [K10223; EC 1.14.99.38]
  ch25hl1.1 (125254493): cholesterol 25-hydroxylase-like protein 1, member 1 [K10223; EC 1.14.99.38]
  ch25h (125255445): cholesterol 25-hydroxylase-like protein [K10223; EC 1.14.99.38]
  ch25hl3 (125266422): cholesterol 25-hydroxylase-like protein [K10223; EC 1.14.99.38]
  sirt1 (125276486): NAD-dependent protein deacetylase sirtuin-1 isoform X1 [K11411; EC 2.3.1.286]
  ptgs2a (125250692): prostaglandin G/H synthase 2a [K11987; EC 1.14.99.1]
  ptgs2b (125278201): prostaglandin G/H synthase 2 isoform X1 [K11987; EC 1.14.99.1]
  elmo1 (125274891): engulfment and cell motility protein 1 [K12366]
  sgk2b (125243134): serine/threonine-protein kinase Sgk2b [K13302; EC 2.7.11.1]
  sgk1 (125259684): serine/threonine-protein kinase Sgk1 isoform X1 [K13302; EC 2.7.11.1]
  si:ch211-195b13.1 (125274706): STKc_SGK domain-containing protein isoform X1 [K13302; EC 2.7.11.1]
  tgfb1a (125249338): transforming growth factor, beta 1a isoform X1 [K13375]
  tgfb1b (125252540): transforming growth factor beta-1 proprotein [K13375]
  dock1 (125255120): dedicator of cytokinesis protein 1 isoform X1 [K13708]
  atp8a2 (125257565): phospholipid-transporting ATPase IB isoform X1 [K14802; EC 7.6.2.1]
  atp8a1 (125259072): phospholipid-transporting ATPase IA isoform X1 [K14802; EC 7.6.2.1]
  pla2g6 (125253642): 85/88 kDa calcium-independent phospholipase A2 isoform X1 [K16343; EC 3.1.1.4]
  thbs1a (125269215): thrombospondin-1 [K16857]
  thbs1b (125277812): thrombospondin-1 isoform X1 [K16857]
  mfge8b (125247203): lactadherin [K17253]
  mfge8a (125265140): lactadherin [K17253]
  nfatc2a (125259721): nuclear factor of activated T-cells, cytoplasmic 2 isoform X1 [K17332]
  125273340: nuclear factor of activated T-cells, cytoplasmic 2 [K17332]
  nfatc3b (125247411): nuclear factor of activated T-cells, cytoplasmic 3 isoform X1 [K17333]
  nfatc3a (125264815): LOW QUALITY PROTEIN: nuclear factor of activated T-cells, cytoplasmic 3 [K17333]
  nfatc4 (125251250): nuclear factor of activated T-cells, cytoplasmic 4 isoform X1 [K17334]
  dnmt3ab (125269347): DNA (cytosine-5)-methyltransferase 3A isoform X1 [K17398; EC 2.1.1.37]
  dnmt3aa (125278506): DNA (cytosine-5-)-methyltransferase 3 alpha a isoform X1 [K17398; EC 2.1.1.37]
  stab2 (125246437): stabilin-2 [K19013]
  stab1 (125263615): stabilin-1 [K19020]
  ano5a (125247100): anoctamin-5 [K19480]
  ano5b (125264761): anoctamin-5 [K19480]
  ano3 (125247099): anoctamin-3 [K19498]
  ano6 (125244338): anoctamin-6 [K19500]
  ano7 (125249245): anoctamin-7 [K19501]
  ano11 (125260221): anoctamin-7 [K19501]
  125247101: anoctamin-9 [K19503]
  ano9b (125264763): anoctamin-9 [K19503]
  si:ch211-266g18.9 (125268486): transforming growth factor-beta receptor-associated protein 1 [K20177]
  tgfbrap1 (125274280): LOW QUALITY PROTEIN: transforming growth factor-beta receptor-associated protein 1 homolog [K20177]
  vps8 (125272341): vacuolar protein sorting-associated protein 8 homolog isoform X1 [K20178]
  vps11 (125262067): vacuolar protein sorting-associated protein 11 homolog [K20179]
  vps16 (125274223): vacuolar protein sorting-associated protein 16 homolog [K20180]
  vps18 (125277951): vacuolar protein sorting-associated protein 18 homolog [K20181]
  vps33a (125267624): vacuolar protein sorting-associated protein 33A [K20182]
  vps39 (125268372): vam6\/Vps39-like protein [K20183]
  vps41 (125258600): vacuolar protein sorting-associated protein 41 homolog [K20184]
  havcr1 (125252664): hepatitis A virus cellular receptor 1 [K20413]
  125261020: PTB domain-containing engulfment adapter protein 1-like isoform X1 [K23285]
  gulp1a (125270637): PTB domain-containing engulfment adapter protein 1 isoform X1 [K23285]
  gulp1b (125274355): PTB domain-containing engulfment adapter protein 1 isoform X1 [K23285]
  slc66a1 (125280591): solute carrier family 66 (lysosomal lysine-arginine transporter), member 1 [K23678]
  megf11 (125254210): multiple epidermal growth factor-like domains protein 11 isoform X1 [K24068]
  megf10 (125255348): multiple epidermal growth factor-like domains protein 10 isoform X1 [K24068]
  scarf1 (125248365): scavenger receptor class F member 1 isoform X1 [K24318]
  xkr4 (125251680): XK-related protein 4/6/7 [K26811]
  xkr7b (125260496): XK-related protein 4/6/7 [K26811]
  xkr7a (125260498): XK-related protein 4/6/7 [K26811]
  xkr6a (125268315): XK-related protein 4/6/7 [K26811]
  xkr6b (125278938): XK-related protein 4/6/7 [K26811]
  xkr9 (125258256): XK-related protein 9 [K26814]
  125254838: phospholipid-transporting ATPase IF-like isoform X1 [K26934; EC 7.6.2.1]
  atp11c (125259393): phospholipid-transporting ATPase 11C isoform X1 [K26934; EC 7.6.2.1]
  atp11a (125271993): phospholipid-transporting ATPase IH isoform X1 [K26934; EC 7.6.2.1]
  cdc50aa (125268374): cell cycle control protein 50 [K26935]
  tmem30b (125269127): cell cycle control protein 50 [K26935]
  cdc50c (125270309): cell cycle control protein 50 [K26935]
  cdc50ab (125279056): cell cycle control protein 50 [K26935]
